Riboflavin biosynthesis in Aspergillus neoniger CBS 115656

Class: Cofactor biosynthesis. Proteins placed by automatic annotation (unreviewed entries).

Sub-pathway: 2-hydroxy-3-oxobutyl phosphate from D-ribulose 5-phosphate
Step 1 of 1: 3,4-dihydroxy-2-butanone-4-phosphate synthase (EC 4.1.99.12). Genes: BO87DRAFT_375846 (A0A318YLJ0)
  D-ribulose 5-phosphate = (2S)-2-hydroxy-3-oxobutyl phosphate + formate + H(+) [RHEA:18457]

Sub-pathway: riboflavin from 2-hydroxy-3-oxobutyl phosphate and 5-amino-6-(D-ribitylamino)uracil
Step 1 of 2: 6,7-dimethyl-8-ribityllumazine synthase (EC 2.5.1.78). Genes: BO87DRAFT_380509 (A0A318YA58)
  (2S)-2-hydroxy-3-oxobutyl phosphate + 5-amino-6-(D-ribitylamino)uracil = 6,7-dimethyl-8-(1-D-ribityl)lumazine + phosphate + 2 H2O + H(+) [RHEA:26152]
